Organism: Acinetobacter pittii PHEA-2. Proteins placed by automatic annotation (unreviewed entries).

Sub-pathway: L-histidine from 5-phospho-alpha-D-ribose 1-diphosphate
Step 1 of 9: ATP phosphoribosyltransferase (EC 2.4.2.17). Genes: hisG (BDGL_003535, F0KNH1)
  1-(5-phospho-beta-D-ribosyl)-ATP + diphosphate = 5-phospho-alpha-D-ribose 1-diphosphate + ATP [RHEA:18473]
Step 3 of 9: phosphoribosyl-AMP cyclohydrolase (EC 3.5.4.19); phosphoribosyl-ATP diphosphatase (EC 3.6.1.31). Genes: hisI (BDGL_003256, F0KLC5)
  1-(5-phospho-beta-D-ribosyl)-5'-AMP + H2O = 1-(5-phospho-beta-D-ribosyl)-5-[(5-phospho-beta-D-ribosylamino)methylideneamino]imidazole-4-carboxamide [RHEA:20049]
  1-(5-phospho-beta-D-ribosyl)-ATP + H2O = 1-(5-phospho-beta-D-ribosyl)-5'-AMP + diphosphate + H(+) [RHEA:22828]
Step 4 of 9: 1-(5-phosphoribosyl)-5-[(5-phosphoribosylamino)methylideneamino]imidazole-4-carboxamide isomerase (EC 5.3.1.16). Genes: hisA (BDGL_002703, F0KGL8)
  1-(5-phospho-beta-D-ribosyl)-5-[(5-phospho-beta-D-ribosylamino)methylideneamino]imidazole-4-carboxamide = 5-[(5-phospho-1-deoxy-D-ribulos-1-ylimino)methylamino]-1-(5-phospho-beta-D-ribosyl)imidazole-4-carboxamide [RHEA:15469]
Step 5 of 9: imidazole glycerol-phosphate synthase (EC 4.3.2.10). Genes: hisF (BDGL_002710, F0KGM5)
  5-[(5-phospho-1-deoxy-D-ribulos-1-ylimino)methylamino]-1-(5-phospho-beta-D-ribosyl)imidazole-4-carboxamide + L-glutamine = D-erythro-1-(imidazol-4-yl)glycerol 3-phosphate + 5-amino-1-(5-phospho-beta-D-ribosyl)imidazole-4-carboxamide + L-glutamate + H(+) [RHEA:24793]
Step 5 of 9: imidazole glycerol-phosphate synthase (EC 4.3.2.10); glutaminase (EC 3.5.1.2). Genes: hisH (BDGL_002700, F0KGL5)
  5-[(5-phospho-1-deoxy-D-ribulos-1-ylimino)methylamino]-1-(5-phospho-beta-D-ribosyl)imidazole-4-carboxamide + L-glutamine = D-erythro-1-(imidazol-4-yl)glycerol 3-phosphate + 5-amino-1-(5-phospho-beta-D-ribosyl)imidazole-4-carboxamide + L-glutamate + H(+) [RHEA:24793]
  L-glutamine + H2O = L-glutamate + NH4(+) [RHEA:15889]
Step 6 of 9: imidazoleglycerol-phosphate dehydratase (EC 4.2.1.19). Genes: hisB (BDGL_002699, F0KGL4)
  D-erythro-1-(imidazol-4-yl)glycerol 3-phosphate = 3-(imidazol-4-yl)-2-oxopropyl phosphate + H2O [RHEA:11040]
Step 7 of 9: histidinol-phosphate transaminase (EC 2.6.1.9). Genes: hisC (BDGL_003537, F0KNH3)
  L-histidinol phosphate + 2-oxoglutarate = 3-(imidazol-4-yl)-2-oxopropyl phosphate + L-glutamate [RHEA:23744]
Step 9 of 9: histidinol dehydrogenase (EC 1.1.1.23). Genes: hisD (BDGL_003536, F0KNH2)
  L-histidinol + 2 NAD(+) + H2O = L-histidine + 2 NADH + 3 H(+) [RHEA:20641]

Not placed at a step:
Other members. Genes: hisZ (BDGL_000428, F0KI76)

Pathway: L-histidine biosynthesis (amino-acid biosynthesis) in Acinetobacter pittii PHEA-2.
